Cell Envelope Biosynthesis in Thermosinus carboxydivorans Nor1
Subsystem of EMBL GEMs Thermosinus carboxydivorans Nor1, a genome-scale metabolic model of Thermosinus carboxydivorans Nor1. It holds 101 reactions and 36 genes.
The model file names no subsystems; reactions are grouped by the subsystem or pathway that their identifiers have in BiGG, VMH, KEGG or MetaCyc, so a group may be only a fragment of its pathway.

1. 3-oxoacyl-[acyl-carrier-protein] reductase (n-C4:0) (3OAR40), EC 1.1.1.100
   Acetoacetyl-ACP + H+ + NADPH <-> (3R)-3-Hydroxyacyl-[acyl-carrier protein] + NADP+  (cytosol)
   Genes: WP_007289971.1

2. 3-hydroxyacyl-[acyl-carrier-protein] dehydratase (n-C4:0) (3HAD40), EC 4.2.1.58
   (3R)-3-Hydroxyacyl-[acyl-carrier protein] -> But-2-enoyl-[acyl-carrier protein] + H2O  (cytosol)
   Genes: WP_007290527.1

3. Enoyl-[acyl-carrier-protein] reductase (NADH) (n-C4:0) (EAR40x), EC 2.3.1.-
   But-2-enoyl-[acyl-carrier protein] + H+ + NADH -> Butyryl-ACP (n-C4:0ACP) + NAD+  (cytosol)
   Genes: WP_007288485.1

4. 3-oxoacyl-[acyl-carrier-protein] synthase (n-C6:0) (3OAS60), EC 2.3.1.86
   Butyryl-ACP (n-C4:0ACP) + H+ + Malonyl-[acyl-carrier protein] -> 3-Oxohexanoyl-[acyl-carrier protein] + Acyl carrier protein + CO2  (cytosol)
   Genes: WP_007288480.1 or WP_007288486.1

5. 3-oxoacyl-[acyl-carrier-protein] reductase (n-C6:0) (3OAR60), EC 2.3.1.86
   3-Oxohexanoyl-[acyl-carrier protein] + H+ + NADPH <-> (R)-3-Hydroxyhexanoyl-[acyl-carrier protein] + NADP+  (cytosol)
   Genes: WP_007289971.1

6. 3-hydroxyacyl-[acyl-carrier-protein] dehydratase (n-C6:0) (3HAD60), EC 4.2.1.59
   (R)-3-Hydroxyhexanoyl-[acyl-carrier protein] -> H2O + Trans-Hex-2-enoyl-[acyl-carrier protein]  (cytosol)
   Genes: WP_007290527.1

7. Enoyl-[acyl-carrier-protein] reductase (NADH) (n-C6:0) (EAR60x), EC 2.3.1.-
   H+ + NADH + Trans-Hex-2-enoyl-[acyl-carrier protein] -> Hexanoyl-ACP (n-C6:0ACP) + NAD+  (cytosol)
   Genes: WP_007288485.1

8. 3-oxoacyl-[acyl-carrier-protein] synthase (n-C8:0) (3OAS80), EC 2.3.1.86
   H+ + Hexanoyl-ACP (n-C6:0ACP) + Malonyl-[acyl-carrier protein] -> 3-Oxooctanoyl-[acyl-carrier protein] + Acyl carrier protein + CO2  (cytosol)
   Genes: WP_007288480.1 or WP_007288486.1

9. 3-oxoacyl-[acyl-carrier-protein] reductase (n-C8:0) (3OAR80), EC 2.3.1.86
   3-Oxooctanoyl-[acyl-carrier protein] + H+ + NADPH <-> (R)-3-Hydroxyoctanoyl-[acyl-carrier protein] + NADP+  (cytosol)
   Genes: WP_007289971.1

10. 3-hydroxyacyl-[acyl-carrier-protein] dehydratase (n-C8:0) (3HAD80), EC 4.2.1.59
   (R)-3-Hydroxyoctanoyl-[acyl-carrier protein] -> H2O + Trans-Oct-2-enoyl-[acyl-carrier protein]  (cytosol)
   Genes: WP_007290527.1

11. Enoyl-[acyl-carrier-protein] reductase (NADH) (n-C8:0) (EAR80x), EC 2.3.1.-
   H+ + NADH + Trans-Oct-2-enoyl-[acyl-carrier protein] -> NAD+ + Octanoyl-ACP (n-C8:0ACP)  (cytosol)
   Genes: WP_007288485.1

12. 3-oxoacyl-[acyl-carrier-protein] synthase (n-C10:0) (3OAS100), EC 2.3.1.86
   H+ + Malonyl-[acyl-carrier protein] + Octanoyl-ACP (n-C8:0ACP) -> 3-Oxodecanoyl-[acyl-carrier protein] + Acyl carrier protein + CO2  (cytosol)
   Genes: WP_007288480.1 or WP_007288486.1

13. 3-oxoacyl-[acyl-carrier-protein] reductase (n-C10:0) (3OAR100), EC 2.3.1.86
   3-Oxodecanoyl-[acyl-carrier protein] + H+ + NADPH <-> (R)-3-Hydroxydecanoyl-[acyl-carrier protein] + NADP+  (cytosol)
   Genes: WP_007289971.1

14. 3-hydroxyacyl-[acyl-carrier-protein] dehydratase (n-C10:0) (3HAD100), EC 4.2.1.59
   (R)-3-Hydroxydecanoyl-[acyl-carrier protein] -> H2O + Trans-Dec-2-enoyl-[acyl-carrier protein]  (cytosol)
   Genes: WP_007290527.1

15. Enoyl-[acyl-carrier-protein] reductase (NADH) (n-C10:0) (EAR100x), EC 2.3.1.-
   H+ + NADH + Trans-Dec-2-enoyl-[acyl-carrier protein] -> Decanoyl-ACP (n-C10:0ACP) + NAD+  (cytosol)
   Genes: WP_007288485.1

16. 3-oxoacyl-[acyl-carrier-protein] synthase (n-C12:0) (3OAS120), EC 2.3.1.86
   Decanoyl-ACP (n-C10:0ACP) + H+ + Malonyl-[acyl-carrier protein] -> 3-Oxododecanoyl-[acyl-carrier protein] + Acyl carrier protein + CO2  (cytosol)
   Genes: WP_007288480.1 or WP_007288486.1

17. 3-oxoacyl-[acyl-carrier-protein] reductase (n-C12:0) (3OAR120), EC 2.3.1.86
   3-Oxododecanoyl-[acyl-carrier protein] + H+ + NADPH <-> (R)-3-Hydroxydodecanoyl-[acyl-carrier protein] + NADP+  (cytosol)
   Genes: WP_007289971.1

18. 3-hydroxyacyl-[acyl-carrier-protein] dehydratase (n-C12:0) (3HAD120), EC 4.2.1.59
   (R)-3-Hydroxydodecanoyl-[acyl-carrier protein] -> H2O + Trans-Dodec-2-enoyl-[acyl-carrier protein]  (cytosol)
   Genes: WP_007290527.1

19. Enoyl-[acyl-carrier-protein] reductase (NADH) (n-C12:0) (EAR120x), EC 2.3.1.-
   H+ + NADH + Trans-Dodec-2-enoyl-[acyl-carrier protein] -> Dodecanoyl-ACP (n-C12:0ACP) + NAD+  (cytosol)
   Genes: WP_007288485.1

20. 3-oxoacyl-[acyl-carrier-protein] synthase (n-C14:0) (3OAS140), EC 2.3.1.86
   Dodecanoyl-ACP (n-C12:0ACP) + H+ + Malonyl-[acyl-carrier protein] -> 3-Oxotetradecanoyl-[acyl-carrier protein] + Acyl carrier protein + CO2  (cytosol)
   Genes: WP_007288480.1 or WP_007288486.1

21. 3-oxoacyl-[acyl-carrier-protein] reductase (n-C14:0) (3OAR140), EC 2.3.1.86
   3-Oxotetradecanoyl-[acyl-carrier protein] + H+ + NADPH <-> (R)-3-Hydroxytetradecanoyl-[acyl-carrier protein] + NADP+  (cytosol)
   Genes: WP_007289971.1

22. 3-hydroxyacyl-[acyl-carrier-protein] dehydratase (n-C14:0) (3HAD140), EC 4.2.1.59
   (R)-3-Hydroxytetradecanoyl-[acyl-carrier protein] -> H2O + Trans-Tetradec-2-enoyl-[acyl-carrier protein]  (cytosol)
   Genes: WP_007290527.1

23. Enoyl-[acyl-carrier-protein] reductase (NADH) (n-C14:0) (EAR140x), EC 2.3.1.-
   H+ + NADH + Trans-Tetradec-2-enoyl-[acyl-carrier protein] -> Myristoyl-ACP (n-C14:0ACP) + NAD+  (cytosol)
   Genes: WP_007288485.1

24. 3-oxoacyl-[acyl-carrier-protein] synthase (n-C16:0) (3OAS160), EC 2.3.1.86
   H+ + Malonyl-[acyl-carrier protein] + Myristoyl-ACP (n-C14:0ACP) -> 3-Oxohexadecanoyl-[acyl-carrier protein] + Acyl carrier protein + CO2  (cytosol)
   Genes: WP_007288480.1 or WP_007288486.1

25. 3-oxoacyl-[acyl-carrier-protein] reductase (n-C16:0) (3OAR160), EC 2.3.1.86
   3-Oxohexadecanoyl-[acyl-carrier protein] + H+ + NADPH <-> R-3-hydroxypalmitoyl-[acyl-carrier protein] + NADP+  (cytosol)
   Genes: WP_007289971.1

26. 3-hydroxyacyl-[acyl-carrier-protein] dehydratase (n-C16:0) (3HAD160), EC 4.2.1.59
   R-3-hydroxypalmitoyl-[acyl-carrier protein] -> H2O + Trans-Hexadec-2-enoyl-[acyl-carrier protein]  (cytosol)
   Genes: WP_007290527.1

27. Enoyl-[acyl-carrier-protein] reductase (NADH) (n-C16:0) (EAR160x), EC 1.3.1.9
   H+ + NADH + Trans-Hexadec-2-enoyl-[acyl-carrier protein] -> NAD+ + Palmitoyl-ACP (n-C16:0ACP)  (cytosol)
   Genes: WP_007288485.1

28. 3-oxoacyl-[acyl-carrier-protein] synthase (n-C18:0) (3OAS180), EC 2.3.1.41
   H+ + Malonyl-[acyl-carrier protein] + Palmitoyl-ACP (n-C16:0ACP) -> 3-Oxooctadecanoyl-[acyl-carrier protein] + Acyl carrier protein + CO2  (cytosol)
   Genes: WP_007288480.1 or WP_007288486.1

29. 3-oxoacyl-[acyl-carrier-protein] reductase (n-C18:0) (3OAR180), EC 1.1.1.100
   3-Oxooctadecanoyl-[acyl-carrier protein] + H+ + NADPH <-> (R)-3-Hydroxyoctadecanoyl-[acyl-carrier protein] + NADP+  (cytosol)
   Genes: WP_007289971.1

30. 3-hydroxyacyl-[acyl-carrier-protein] dehydratase (n-C18:0) (3HAD180), EC 4.2.1.61
   (R)-3-Hydroxyoctadecanoyl-[acyl-carrier protein] -> H2O + Trans-octadec-2-enoyl-[acyl-carrier protein]  (cytosol)
   Genes: WP_007290527.1

31. Enoyl-[acyl-carrier-protein] reductase (NADH) (n-C18:0) (EAR180x), EC 1.3.1.9
   H+ + NADH + Trans-octadec-2-enoyl-[acyl-carrier protein] -> NAD+ + Octadecanoyl-ACP (n-C18:0ACP)  (cytosol)
   Genes: WP_007288485.1

32. Acyl-[acyl-carrier-protein] synthetase  (n-C14:1) (AACPS2), EC 6.2.1.20
   Acyl carrier protein + ATP + Tetradecenoate (n-C14:1) -> AMP + Diphosphate + Cis-tetradec-7-enoyl-[acyl-carrier protein] (n-C14:1)  (cytosol)
   Genes: WP_007289432.1

33. 3-oxoacyl-[acyl-carrier-protein] synthase (n-C16:1) (3OAS161), EC 2.3.1.41
   H+ + Malonyl-[acyl-carrier protein] + Cis-tetradec-7-enoyl-[acyl-carrier protein] (n-C14:1) -> 3-oxo-cis-palm-9-eoyl-[acyl-carrier protein] + Acyl carrier protein + CO2  (cytosol)
   Genes: WP_007288480.1 or WP_007288486.1

34. 3-oxoacyl-[acyl-carrier-protein] reductase (n-C16:1) (3OAR161), EC 1.1.1.100
   3-oxo-cis-palm-9-eoyl-[acyl-carrier protein] + H+ + NADPH -> (R)-3-hydroxy-cis-palm-9-eoyl-[acyl-carrier protein] + NADP+  (cytosol)
   Genes: WP_007289971.1

35. 3-hydroxyacyl-[acyl-carrier-protein] dehydratase (n-C16:1) (3HAD161), EC 4.2.1.61
   (R)-3-hydroxy-cis-palm-9-eoyl-[acyl-carrier protein] -> H2O + Trans-3-cis-9-palmitoleoyl-[acyl-carrier protein]  (cytosol)
   Genes: WP_007290527.1

36. Enoyl-[acyl-carrier-protein] reductase (NADH) (n-C16:1) (EAR161x), EC 1.3.1.9
   H+ + NADH + Trans-3-cis-9-palmitoleoyl-[acyl-carrier protein] -> Cis-hexadec-9-enoyl-[acyl-carrier protein] (n-C16:1) + NAD+  (cytosol)
   Genes: WP_007288485.1

37. 3-oxoacyl-[acyl-carrier-protein] synthase (n-C18:1) (3OAS181), EC 2.3.1.179
   H+ + Cis-hexadec-9-enoyl-[acyl-carrier protein] (n-C16:1) + Malonyl-[acyl-carrier protein] -> 3-oxo-cis-vacc-11-enoyl-[acyl-carrier protein] + Acyl carrier protein + CO2  (cytosol)
   Genes: WP_007288480.1 or WP_007288486.1

38. 3-oxoacyl-[acyl-carrier-protein] reductase (n-C18:1) (3OAR181), EC 1.1.1.100
   3-oxo-cis-vacc-11-enoyl-[acyl-carrier protein] + H+ + NADPH -> (R)-3-hydroxy-cis-vacc-11-enoyl-[acyl-carrier protein] + NADP+  (cytosol)
   Genes: WP_007289971.1

39. 3-hydroxyacyl-[acyl-carrier-protein] dehydratase (n-C18:1) (3HAD181), EC 4.2.1.61
   (R)-3-hydroxy-cis-vacc-11-enoyl-[acyl-carrier protein] -> H2O + Trans-3-cis-11-vacceoyl-[acyl-carrier protein]  (cytosol)
   Genes: WP_007290527.1

40. Enoyl-[acyl-carrier-protein] reductase (NADH) (n-C18:1) (EAR181x), EC 1.3.1.9
   H+ + NADH + Trans-3-cis-11-vacceoyl-[acyl-carrier protein] -> NAD+ + Cis-octadec-11-enoyl-[acyl-carrier protein] (n-C18:1)  (cytosol)
   Genes: WP_007288485.1

41. Acyl-[acyl-carrier-protein] synthetase  (n-C16:0) (AACPS3), EC 6.2.1.20
   Acyl carrier protein + ATP + Hexadecanoate (n-C16:0) -> AMP + Palmitoyl-ACP (n-C16:0ACP) + Diphosphate  (cytosol)
   Genes: WP_007289432.1

42. Acyl-[acyl-carrier-protein] synthetase  (n-C16:1) (AACPS4)
   Acyl carrier protein + ATP + Hexadecenoate (n-C16:1) -> AMP + Cis-hexadec-9-enoyl-[acyl-carrier protein] (n-C16:1) + Diphosphate  (cytosol)
   Genes: WP_007289432.1

43. Acyl-[acyl-carrier-protein] synthetase  (n-C18:1) (AACPS5)
   Acyl carrier protein + ATP + Octadecenoate (n-C18:1) -> AMP + Cis-octadec-11-enoyl-[acyl-carrier protein] (n-C18:1) + Diphosphate  (cytosol)
   Genes: WP_007289432.1

44. Acyl-[acyl-carrier-protein] synthetase  (n-C10:0) (AACPS8), EC 6.2.1.20
   Acyl carrier protein + ATP + Decanoate (n-C10:0) -> AMP + Decanoyl-ACP (n-C10:0ACP) + Diphosphate  (cytosol)
   Genes: WP_007289432.1

45. Acyl-[acyl-carrier-protein] synthetase  (n-C8:0) (AACPS9), EC 6.2.1.
   Acyl carrier protein + ATP + Octanoate (n-C8:0) -> AMP + Octanoyl-ACP (n-C8:0ACP) + Diphosphate  (cytosol)
   Genes: WP_007289432.1

46. Trans-2-decenoyl-ACP isomerase (T2DECAI)
   Trans-Dec-2-enoyl-[acyl-carrier protein] <-> Cis-dec-3-enoyl-[acyl-carrier protein] (n-C10:1)  (cytosol)

47. 3-oxoacyl-[acyl-carrier-protein] synthase (n-C12:1) (3OAS121), EC 2.3.1.41
   Cis-dec-3-enoyl-[acyl-carrier protein] (n-C10:1) + H+ + Malonyl-[acyl-carrier protein] -> 3-oxo-cis-dodec-5-enoyl-[acyl-carrier protein] + Acyl carrier protein + CO2  (cytosol)
   Genes: WP_007288480.1 or WP_007288486.1

48. 3-oxoacyl-[acyl-carrier-protein] reductase (n-C12:1) (3OAR121), EC 1.1.1.100
   3-oxo-cis-dodec-5-enoyl-[acyl-carrier protein] + H+ + NADPH -> (R)-3-hydroxy-cis-dodec-5-enoyl-[acyl-carrier protein] + NADP+  (cytosol)
   Genes: WP_007289971.1

49. 3-hydroxyacyl-[acyl-carrier-protein] dehydratase (n-C12:1) (3HAD121), EC 4.2.1.61
   (R)-3-hydroxy-cis-dodec-5-enoyl-[acyl-carrier protein] -> H2O + Trans-3-cis-5-dodecenoyl-[acyl-carrier protein]  (cytosol)
   Genes: WP_007290527.1

50. Enoyl-[acyl-carrier-protein] reductase (NADH) (n-C12:1) (EAR121x), EC 1.3.1.9
   H+ + NADH + Trans-3-cis-5-dodecenoyl-[acyl-carrier protein] -> Cis-dodec-5-enoyl-[acyl-carrier protein] (n-C12:1) + NAD+  (cytosol)
   Genes: WP_007288485.1

51. 3-oxoacyl-[acyl-carrier-protein] synthase (n-C14:1) (3OAS141), EC 2.3.1.41
   Cis-dodec-5-enoyl-[acyl-carrier protein] (n-C12:1) + H+ + Malonyl-[acyl-carrier protein] -> 3-oxo-cis-myristol-7-eoyl-[acyl-carrier protein] + Acyl carrier protein + CO2  (cytosol)
   Genes: WP_007288480.1 or WP_007288486.1

52. 3-oxoacyl-[acyl-carrier-protein] reductase (n-C14:1) (3OAR141), EC 1.1.1.100
   3-oxo-cis-myristol-7-eoyl-[acyl-carrier protein] + H+ + NADPH -> (R)-3-hydroxy-cis-myristol-7-eoyl-[acyl-carrier protein] + NADP+  (cytosol)
   Genes: WP_007289971.1

53. 3-hydroxyacyl-[acyl-carrier-protein] dehydratase (n-C14:1) (3HAD141), EC 4.2.1.61
   (R)-3-hydroxy-cis-myristol-7-eoyl-[acyl-carrier protein] -> H2O + Trans-3-cis-7-myristoleoyl-[acyl-carrier protein]  (cytosol)
   Genes: WP_007290527.1

54. Enoyl-[acyl-carrier-protein] reductase (NADH) (n-C14:1) (EAR141x), EC 1.3.1.9
   H+ + NADH + Trans-3-cis-7-myristoleoyl-[acyl-carrier protein] -> NAD+ + Cis-tetradec-7-enoyl-[acyl-carrier protein] (n-C14:1)  (cytosol)
   Genes: WP_007288485.1

55. D-alanine-D-alanine ligase (reversible) (ALAALAr), EC 6.3.2.4
   2 D-Alanine + ATP <-> ADP + D-Alanyl-D-alanine + H+ + Phosphate  (cytosol)
   Genes: WP_007290552.1

56. UDP-N-acetylmuramoyl-L-alanyl-D-glutamyl-meso-2,6-diaminopimeloyl-D-alanyl-D-alanine synthetase (UGMDDS), EC 6.3.2.10
   D-Alanyl-D-alanine + ATP + UDP-N-acetylmuramoyl-L-alanyl-D-gamma-glutamyl-meso-2,6-diaminopimelate -> ADP + H+ + Phosphate + UDP-N-acetylmuramoyl-L-alanyl-D-glutamyl-meso-2,6-diaminopimeloyl-D-alanyl-D-alanine  (cytosol)

57. Phospho-N-acetylmuramoyl-pentapeptide-transferase (meso-2,6-diaminopimelate) (PAPPT3), EC 2.7.8.13
   Undecaprenyl phosphate + UDP-N-acetylmuramoyl-L-alanyl-D-glutamyl-meso-2,6-diaminopimeloyl-D-alanyl-D-alanine -> Undecaprenyl-diphospho-N-acetylmuramoyl-L-alanyl-D-glutamyl-meso-2,6-diaminopimeloyl-D-alanyl-D-alanine + UMP  (cytosol)
   Genes: WP_007290558.1

58. UDP-N-acetylglucosamine-N-acetylmuramyl-(pentapeptide)pyrophosphoryl-undecaprenol N-acetylglucosamine transferase (UAGPT3), EC 2.4.1.227
   UDP-N-acetyl-D-glucosamine + Undecaprenyl-diphospho-N-acetylmuramoyl-L-alanyl-D-glutamyl-meso-2,6-diaminopimeloyl-D-alanyl-D-alanine -> H+ + Undecaprenyl-diphospho-N-acetylmuramoyl-(N-acetylglucosamine)-L-ala-D-glu-meso-2,6-diaminopimeloyl-D-ala-D-ala + UDP  (cytosol)
   Genes: WP_007288451.1 or WP_007290555.1

59. PBP substrate translocator (UAAGMDt)
   Undecaprenyl-diphospho-N-acetylmuramoyl-(N-acetylglucosamine)-L-ala-D-glu-meso-2,6-diaminopimeloyl-D-ala-D-ala [cytosol] <-> Undecaprenyl-diphospho-N-acetylmuramoyl-(N-acetylglucosamine)-L-ala-D-glu-meso-2,6-diaminopimeloyl-D-ala-D-ala [extracellular space]
   Genes: WP_007290550.1

60. Fatty-acid-CoA thioesterase (decanoate) (FACOAE100), EC 3.1.2.2
   Decanoyl-CoA (n-C10:0CoA) + H2O -> CoA + Decanoate (n-C10:0) + H+  (cytosol)

61. Fatty-acid-CoA thioesterase (octanoate) (FACOAE80)
   H2O + Octanoyl-CoA (n-C8:0CoA) -> CoA + H+ + Octanoate (n-C8:0)  (cytosol)

62. Fatty-acid-CoA ligase (dodecanoate transport via vectoral Co-A coupling) (FACOAL120t2pp)
   ATP [cytosol] + CoA [cytosol] + Dodecanoate (n-C12:0) [periplasm] + H+ [periplasm] -> AMP [cytosol] + Dodecanoyl-CoA (n-C12:0CoA) [cytosol] + H+ [cytosol] + Diphosphate [cytosol]
   Genes: WP_007289432.1

63. Fatty-acid-CoA ligase (tetradecanoate transport via vectoral Co-A coupling) (FACOAL140t2pp)
   ATP [cytosol] + CoA [cytosol] + H+ [periplasm] + Tetradecanoate (n-C14:0) [periplasm] -> AMP [cytosol] + H+ [cytosol] + Diphosphate [cytosol] + Tetradecanoyl-CoA (n-C14:0CoA) [cytosol]
   Genes: WP_007289432.1

64. Fatty-acid-CoA thioesterase (tetradecanoate) (FACOAE140), EC 3.1.2.2
   H2O + Tetradecanoyl-CoA (n-C14:0CoA) -> CoA + H+ + Tetradecanoate (n-C14:0)  (cytosol)

65. Fatty-acid-CoA ligase (tetradecenoate transport via vectoral Co-A coupling) (FACOAL141t2pp)
   ATP [cytosol] + CoA [cytosol] + H+ [periplasm] + Tetradecenoate (n-C14:1) [periplasm] -> AMP [cytosol] + H+ [cytosol] + Diphosphate [cytosol] + Tetradecenoyl-CoA (n-C14:1CoA) [cytosol]

66. Fatty-acid-CoA thioesterase (tetradecenoate) (FACOAE141)
   H2O + Tetradecenoyl-CoA (n-C14:1CoA) -> CoA + H+ + Tetradecenoate (n-C14:1)  (cytosol)

67. Fatty-acid-CoA ligase (hexadecanoate transport via vectoral Co-A coupling) (FACOAL160t2pp)
   ATP [cytosol] + CoA [cytosol] + H+ [periplasm] + Hexadecanoate (n-C16:0) [periplasm] -> AMP [cytosol] + H+ [cytosol] + Palmitoyl-CoA (n-C16:0CoA) [cytosol] + Diphosphate [cytosol]
   Genes: WP_007289432.1

68. Fatty-acid-CoA thioesterase (hexadecanoate) (FACOAE160), EC 3.1.2.22
   H2O + Palmitoyl-CoA (n-C16:0CoA) -> CoA + H+ + Hexadecanoate (n-C16:0)  (cytosol)

69. Fatty-acid-CoA ligase (hexadecenoate transport via vectoral Co-A coupling) (FACOAL161t2pp)
   ATP [cytosol] + CoA [cytosol] + H+ [periplasm] + Hexadecenoate (n-C16:1) [periplasm] -> AMP [cytosol] + H+ [cytosol] + Hexadecenoyl-CoA (n-C16:1CoA) [cytosol] + Diphosphate [cytosol]

70. Fatty-acid-CoA thioesterase (hexadecenoate) (FACOAE161)
   H2O + Hexadecenoyl-CoA (n-C16:1CoA) -> CoA + H+ + Hexadecenoate (n-C16:1)  (cytosol)

71. Fatty-acid-CoA ligase (hexanoate transport via vectoral Co-A coupling) (FACOAL60t2pp)
   ATP [cytosol] + CoA [cytosol] + H+ [periplasm] + Hexanoate (n-C6:0) [periplasm] -> AMP [cytosol] + H+ [cytosol] + Hexanoyl-CoA (n-C6:0CoA) [cytosol] + Diphosphate [cytosol]
   Genes: WP_007289432.1

72. Fatty-acid-CoA thioesterase (hexanoate) (FACOAE60)
   H2O + Hexanoyl-CoA (n-C6:0CoA) -> CoA + H+ + Hexanoate (n-C6:0)  (cytosol)

73. Glucosamine-1-phosphate N-acetyltransferase (G1PACT), EC 2.3.1.157
   Acetyl-CoA + D-Glucosamine 1-phosphate -> N-Acetyl-D-glucosamine 1-phosphate + CoA + H+  (cytosol)
   Genes: WP_007289539.1

74. UDP-N-acetylglucosamine diphosphorylase (UAGDP), EC 2.7.7.23
   N-Acetyl-D-glucosamine 1-phosphate + H+ + UTP -> Diphosphate + UDP-N-acetyl-D-glucosamine  (cytosol)
   Genes: WP_007289539.1

75. UDP-N-acetylglucosamine 1-carboxyvinyltransferase (UAGCVT), EC 2.5.1.7
   Phosphoenolpyruvate + UDP-N-acetyl-D-glucosamine -> Phosphate + UDP-N-acetyl-3-O-(1-carboxyvinyl)-D-glucosamine  (cytosol)
   Genes: WP_007289596.1 or WP_007290553.1

76. UDP-N-acetylenolpyruvoylglucosamine reductase (UAPGR), EC 1.3.1.98
   H+ + NADPH + UDP-N-acetyl-3-O-(1-carboxyvinyl)-D-glucosamine -> NADP+ + UDP-N-acetylmuramate  (cytosol)
   Genes: WP_007289839.1

77. UDP-N-acetylmuramoyl-L-alanine synthetase (UAMAS), EC 6.3.2.8
   L-Alanine + ATP + UDP-N-acetylmuramate -> ADP + H+ + Phosphate + UDP-N-acetylmuramoyl-L-alanine  (cytosol)
   Genes: WP_007290554.1

78. UDP-N-acetylmuramoyl-L-alanyl-D-glutamate synthetase (UAMAGS), EC 6.3.2.9
   ATP + D-Glutamate + UDP-N-acetylmuramoyl-L-alanine -> ADP + H+ + Phosphate + UDP-N-acetylmuramoyl-L-alanyl-D-glutamate  (cytosol)
   Genes: WP_007290557.1

79. UDP-N-acetylmuramoyl-L-alanyl-D-glutamyl-meso-2,6-diaminopimelate synthetase (UAAGDS), EC 6.3.2.13
   Meso-2,6-Diaminoheptanedioate + ATP + UDP-N-acetylmuramoyl-L-alanyl-D-glutamate -> ADP + H+ + Phosphate + UDP-N-acetylmuramoyl-L-alanyl-D-gamma-glutamyl-meso-2,6-diaminopimelate  (cytosol)
   Genes: WP_007290561.1 or WP_083795434.1

80. Alpha-D-glucose cytidylyltransferase (G1PCTYT), EC 2.7.7.33
   CTP + D-Glucose 1-phosphate + H+ <-> Diphosphate + CDP-glucose  (cytosol)

81. CDP glucose 4 6 dehydratase (CDPGLC46DH), EC 4.2.1.45
   CDP-glucose -> H2O + CDP-4-dehydro-6-deoxy-D-glucose  (cytosol)

82. CDP 4 dehydro 6 deoxyglucose reductase (CDP4D6DGLCRx)
   H+ + NADH + CDP-4-dehydro-6-deoxy-D-glucose -> H2O + NAD+ + CDP-4-dehydro-3-6-dideoxy-D-glucose  (cytosol)

83. CDP abequose synthase (CDPABEQS)
   H+ + NADH + CDP-4-dehydro-3-6-dideoxy-D-glucose -> NAD+ + CDP-abequose  (cytosol)

84. Glucose-1-phosphate thymidylyltransferase (G1PTT), EC 2.7.7.24
   DTTP + D-Glucose 1-phosphate + H+ -> DTDPglucose + Diphosphate  (cytosol)
   Genes: WP_007288174.1 or WP_007288176.1

85. DTDPglucose 4,6-dehydratase (TDPGDH), EC 4.2.1.46
   DTDPglucose -> DTDP-4-dehydro-6-deoxy-D-glucose + H2O  (cytosol)
   Genes: WP_007288173.1 or WP_007288177.1 or WP_007288964.1

86. DTDP-4-dehydrorhamnose 3,5-epimerase (TDPDRE), EC 5.1.3.13
   DTDP-4-dehydro-6-deoxy-D-glucose -> DTDP-4-dehydro-6-deoxy-L-mannose  (cytosol)
   Genes: WP_007288175.1

87. DTDP-4-dehydrorhamnose reductase (TDPDRR), EC 1.1.1.133
   DTDP-4-dehydro-6-deoxy-L-mannose + H+ + NADPH -> DTDP-L-rhamnose + NADP+  (cytosol)
   Genes: WP_007288178.1

88. UTP-glucose-1-phosphate uridylyltransferase (irreversible) (GALUi), EC 2.7.7.9
   D-Glucose 1-phosphate + H+ + UTP -> Diphosphate + UDPglucose  (cytosol)
   Genes: WP_007288145.1

89. UDPglucose 6-dehydrogenase (UDPGD), EC 1.1.1.22
   H2O + 2 NAD+ + UDPglucose -> 3 H+ + 2 NADH + UDP-D-glucuronate  (cytosol)

90. Glutamine-fructose-6-phosphate transaminase (GF6PTA), EC 2.6.1.16
   D-Fructose 6-phosphate + L-Glutamine -> D-Glucosamine 6-phosphate + L-Glutamate  (cytosol)
   Genes: WP_007289356.1 or WP_007290060.1

91. Phosphoglucosamine mutase (PGAMT), EC 5.4.2.10
   D-Glucosamine 1-phosphate <-> D-Glucosamine 6-phosphate  (cytosol)
   Genes: WP_007288638.1 or WP_007289355.1

92. Glutamate racemase (GLUR), EC 5.1.1.3
   D-Glutamate <-> L-Glutamate  (cytosol)
   Genes: WP_007289257.1

93. Mannose-1-phosphate guanylyltransferase (GDP) (MAN1PT2), EC 2.7.7.22
   GDP + H+ + D-Mannose 1-phosphate -> GDP-D-mannose + Phosphate  (cytosol)
   Genes: WP_007288148.1

94. Murein D,D-carboxypeptidase (murein5px4p) (periplasm) (MDDCP1ex), EC 3.4.16.4
   H2O + Two disacharide linked murein units, pentapeptide crosslinked tetrapeptide (A2pm->D-ala) (middle of chain) -> D-Alanine + Two disacharide linked murein units, tetrapeptide corsslinked tetrapeptide (A2pm->D-ala) (middle of chain)  (extracellular space)
   Genes: WP_007290404.1

95. Murein D,D-carboxypeptidase (murein5px4px4p) (periplasm) (MDDCP2ex), EC 3.4.16.4
   H2O + Three disacharide linked murein units (pentapeptide crosslinked tetrapeptide (A2pm->D-ala) tetrapeptide corsslinked tetrapeptide (A2pm->D-ala)) (middle of chain) -> D-Alanine + Three disacharide linked murein units (tetrapeptide crosslinked tetrapeptide (A2pm->D-ala) & tetrapeptide corsslinked tetrapeptide (A2pm->D-ala)) (middle of chain)  (extracellular space)
   Genes: WP_007290404.1

96. Murein D,D-carboxypeptidase (murein5p5p) (periplasm) (MDDCP3ex), EC 3.4.16.4
   H2O + Two linked disacharide pentapeptide murein units (uncrosslinked, middle of chain) -> D-Alanine + Two linked disacharide pentapeptide and tetrapeptide murein units (uncrosslinked, middle of chain)  (extracellular space)
   Genes: WP_007290404.1

97. Murein D,D-carboxypeptidase (murein5p4p) (periplasm) (MDDCP4ex), EC 3.4.16.4
   H2O + Two linked disacharide pentapeptide and tetrapeptide murein units (uncrosslinked, middle of chain) -> D-Alanine + Two linked disacharide tetrapeptide murein units (uncrosslinked, middle of chain)  (extracellular space)
   Genes: WP_007290404.1

98. Murein D,D-carboxypeptidase (murein5p3p) (periplasm) (MDDCP5ex), EC 3.4.16.4
   H2O + Two linked disacharide pentapeptide and tripeptide murein units (uncrosslinked, middle of chain) -> D-Alanine + Two linked disacharide tetrapeptide and tripeptide murein units (uncrosslinked, middle of chain)  (extracellular space)
   Genes: WP_007290404.1

99. O-antigen Acetyl-Transferase (OACT)
   Acetyl-CoA + Undecaprenyl diphosphate galactose-rhamnose-mannose-abequose -> CoA + Undecaprenyl diphosphate galactose-rhamnose-mannose-abequose-acetyl  (cytosol)

100. Undecaprenyl-diphosphatase (UDCPDP)
   H2O + Undecaprenyl diphosphate -> H+ + Phosphate + Undecaprenyl phosphate  (cytosol)
   Genes: WP_007287974.1 or WP_007290320.1

101. Undecaprenyl phosphate 4-amino-4-deoxy L-arabinose synthase (UPLA4NT)
   Undecaprenyl phosphate + Uridine 5''-diphospho-{beta}-4-deoxy-4-amino-L-arabinose -> Undecaprenyl phosphate-4-amino-4-deoxy-L-arabinose + UDP  (cytosol)

Genes: WP_007290527.1, WP_007289971.1, WP_007288480.1, WP_007288486.1, WP_007289432.1, WP_007290552.1, WP_007288485.1, WP_007289539.1, WP_007288174.1, WP_007288176.1, WP_007288145.1, WP_007289356.1, WP_007290060.1, WP_007289257.1, WP_007288148.1, WP_007290404.1, WP_007290558.1, WP_007288638.1, WP_007289355.1, WP_007288175.1, WP_007288178.1, WP_007288173.1, WP_007288177.1, WP_007288964.1, WP_007290561.1, WP_083795434.1, WP_007290550.1, WP_007289596.1, WP_007290553.1, WP_007288451.1, WP_007290555.1, WP_007290557.1, WP_007290554.1, WP_007289839.1, WP_007287974.1, WP_007290320.1